GDP-L-fucose biosynthesis via de novo pathway in Sodaliphilus pleomorphus

Class: Nucleotide-sugar biosynthesis. Proteins placed by automatic annotation (unreviewed entries).

Sub-pathway: GDP-L-fucose from GDP-alpha-D-mannose
Step 2 of 2: GDP-L-fucose synthase (EC 1.1.1.271). Genes: fcl (FYJ29_07545, A0A6L5XE46)
  GDP-beta-L-fucose + NADP(+) = GDP-4-dehydro-alpha-D-rhamnose + NADPH + H(+) [RHEA:18885]
